Pathway: Purine metabolism - Acetobacterium woodii
KEGG pathway awo00230
Organism: Acetobacterium woodii (Prokaryotes > Bacteria > Clostridia > Acetobacterium)
Projected from a reference pathway through KEGG orthologs, so not all of it need apply to this organism.
Class: Metabolism > Nucleotide metabolism

[Guanine ribonucleotide biosynthesis, IMP => GDP,GTP (module M00050, complete in this genome)]
(1) IMP => Xanthosine 5'-phosphate. IMP + NAD+ + H2O <=> Xanthosine 5'-phosphate + NADH + H+ (R01130, EC 1.1.1.205). Catalysed by IMP dehydrogenase: guaB1 (Awo_c01300), guaB2 (Awo_c29590).
(2) Xanthosine 5'-phosphate => GMP. ATP + Xanthosine 5'-phosphate + Ammonia <=> AMP + Diphosphate + GMP (R01230, EC 6.3.5.2). Catalysed by GMP synthase (glutamine-hydrolysing): guaA1 (Awo_c23070), guaA2 (Awo_c29580). Alternatively: ATP + Xanthosine 5'-phosphate + L-Glutamine + H2O <=> AMP + Diphosphate + GMP + L-Glutamate (R01231, EC 6.3.5.2). Catalysed by GMP synthase (glutamine-hydrolysing): guaA1, guaA2.
(3) GMP <=> GDP. ATP + GMP <=> ADP + GDP (R00332, EC 2.7.4.8). Catalysed by guanylate kinase: gmk (Awo_c21650).
(4) GDP <=> GTP. ATP + GDP <=> ADP + GTP (R00330, EC 2.7.4.6). Catalysed by nucleoside-diphosphate kinase: ndk (Awo_c15120).

[Adenine ribonucleotide biosynthesis, IMP => ADP,ATP (module M00049, complete in this genome)]
(1) IMP => N6-(1,2-Dicarboxyethyl)-AMP. GTP + IMP + L-Aspartate <=> GDP + Orthophosphate + N6-(1,2-Dicarboxyethyl)-AMP (R01135, EC 6.3.4.4). Catalysed by adenylosuccinate synthase: purA (Awo_c01940).
(2) N6-(1,2-Dicarboxyethyl)-AMP => AMP. N6-(1,2-Dicarboxyethyl)-AMP <=> Fumarate + AMP (R01083, EC 4.3.2.2). Catalysed by adenylosuccinate lyase: purB (Awo_c19590).
(3) AMP <=> ADP. ATP + AMP <=> 2 ADP (R00127, EC 2.7.4.3). Catalysed by adenylate kinase: adk (Awo_c28430).
(4) ADP <=> ATP. ATP + NDP <=> ADP + Nucleoside triphosphate (R00331, EC 2.7.4.6). Catalysed by nucleoside-diphosphate kinase: ndk.

[De novo purine biosynthesis, PRPP + glutamine => IMP (module M00048, partly present)]
(1) 5-Phospho-alpha-D-ribose 1-diphosphate + L-Glutamine => 5-Phosphoribosylamine. 5-Phosphoribosylamine + Diphosphate + L-Glutamate <=> L-Glutamine + 5-Phospho-alpha-D-ribose 1-diphosphate + H2O (R01072, EC 2.4.2.14). Catalysed by amidophosphoribosyltransferase: purF (Awo_c16360).
(2) 5-Phosphoribosylamine => 5'-Phosphoribosylglycinamide. ATP + 5-Phosphoribosylamine + Glycine <=> ADP + Orthophosphate + 5'-Phosphoribosylglycinamide (R04144, EC 6.3.4.13). Catalysed by phosphoribosylamine---glycine ligase: purD (Awo_c16400).
(3) 5'-Phosphoribosylglycinamide => 5'-Phosphoribosyl-N-formylglycinamide. 10-Formyltetrahydrofolate + 5'-Phosphoribosylglycinamide <=> Tetrahydrofolate + 5'-Phosphoribosyl-N-formylglycinamide (R04325, EC 2.1.2.2). Catalysed by phosphoribosylglycinamide formyltransferase 1: purN (Awo_c16380).
(4) 5'-Phosphoribosyl-N-formylglycinamide => 2-(Formamido)-N1-(5'-phosphoribosyl)acetamidine. ATP + 5'-Phosphoribosyl-N-formylglycinamide + L-Glutamine + H2O <=> ADP + Orthophosphate + 2-(Formamido)-N1-(5'-phosphoribosyl)acetamidine + L-Glutamate (R04463, EC 6.3.5.3). Catalysed by phosphoribosylformylglycinamidine synthase: purL (Awo_c16330).
(5) 2-(Formamido)-N1-(5'-phosphoribosyl)acetamidine => Aminoimidazole ribotide. ATP + 2-(Formamido)-N1-(5'-phosphoribosyl)acetamidine <=> ADP + Orthophosphate + Aminoimidazole ribotide (R04208, EC 6.3.3.1). Catalysed by phosphoribosylformylglycinamidine cyclo-ligase: purM (Awo_c16370).
(6) Aminoimidazole ribotide => 5-Carboxyamino-1-(5-phospho-D-ribosyl)imidazole. Reaction R07404. No gene is listed for this step.
(7) 5-Carboxyamino-1-(5-phospho-D-ribosyl)imidazole <=> 1-(5-Phospho-D-ribosyl)-5-amino-4-imidazolecarboxylate (R07405, EC 5.4.99.18). Catalysed by 5-(carboxyamino)imidazole ribonucleotide mutase: purE1 (Awo_c16340).
(8) 1-(5-Phospho-D-ribosyl)-5-amino-4-imidazolecarboxylate <=> 1-(5'-Phosphoribosyl)-5-amino-4-(N-succinocarboxamide)-imidazole. ATP + 1-(5-Phospho-D-ribosyl)-5-amino-4-imidazolecarboxylate + L-Aspartate <=> ADP + Orthophosphate + 1-(5'-Phosphoribosyl)-5-amino-4-(N-succinocarboxamide)-imidazole (R04591, EC 6.3.2.6). Catalysed by phosphoribosylaminoimidazole-succinocarboxamide synthase: purC (Awo_c16350).
(9) 1-(5'-Phosphoribosyl)-5-amino-4-(N-succinocarboxamide)-imidazole <=> 1-(5'-Phosphoribosyl)-5-amino-4-imidazolecarboxamide. 1-(5'-Phosphoribosyl)-5-amino-4-(N-succinocarboxamide)-imidazole <=> Fumarate + 1-(5'-Phosphoribosyl)-5-amino-4-imidazolecarboxamide (R04559, EC 4.3.2.2). Catalysed by adenylosuccinate lyase: purB.
(10) 1-(5'-Phosphoribosyl)-5-amino-4-imidazolecarboxamide => 1-(5'-Phosphoribosyl)-5-formamido-4-imidazolecarboxamide. 10-Formyltetrahydrofolate + 1-(5'-Phosphoribosyl)-5-amino-4-imidazolecarboxamide <=> Tetrahydrofolate + 1-(5'-Phosphoribosyl)-5-formamido-4-imidazolecarboxamide (R04560, EC 2.1.2.3). Catalysed by phosphoribosylaminoimidazolecarboxamide formyltransferase / IMP cyclohydrolase: purH (Awo_c16390).
(11) 1-(5'-Phosphoribosyl)-5-formamido-4-imidazolecarboxamide <=> IMP. IMP + H2O <=> 1-(5'-Phosphoribosyl)-5-formamido-4-imidazolecarboxamide (R01127, EC 3.5.4.10). Catalysed by phosphoribosylaminoimidazolecarboxamide formyltransferase / IMP cyclohydrolase: purH.

[Deoxyribonucleotide biosynthesis, ADP/GDP/CDP/UDP => dATP/dGTP/dCTP/dUTP (module M00053, partly present)]
(1) ADP => dADP. dADP + Thioredoxin disulfide + H2O <=> Thioredoxin + ADP (R02017, EC 1.17.4.1). Catalysed by ribonucleoside-diphosphate reductase alpha chain: nrdJ (Awo_c19660).
(2) dADP <=> dATP. ATP + dADP <=> ADP + dATP (R01137, EC 2.7.4.6). Catalysed by nucleoside-diphosphate kinase: ndk.
(3) New starting compound: GDP => dGDP. dGDP + Thioredoxin disulfide + H2O <=> GDP + Thioredoxin (R02019, EC 1.17.4.1). Catalysed by ribonucleoside-diphosphate reductase alpha chain: nrdJ.
(4) dGDP <=> dGTP. ATP + dGDP <=> ADP + dGTP (R01857, EC 2.7.4.6). Catalysed by nucleoside-diphosphate kinase: ndk.
(5) New starting compound: CDP => dCDP. dCDP + Thioredoxin disulfide + H2O <=> Thioredoxin + CDP (R02024, EC 1.17.4.1). Catalysed by ribonucleoside-diphosphate reductase alpha chain: nrdJ.
(6) dCDP => dCTP. ATP + dCDP <=> ADP + dCTP (R02326, EC 2.7.4.6). Catalysed by nucleoside-diphosphate kinase: ndk.
(7) New starting compound: UDP => dUDP. dUDP + Thioredoxin disulfide + H2O <=> Thioredoxin + UDP (R02018, EC 1.17.4.1). Catalysed by ribonucleoside-diphosphate reductase alpha chain: nrdJ.
(8) dUDP => dUTP. ATP + dUDP <=> ADP + dUTP (R02331, EC 2.7.4.6). Catalysed by nucleoside-diphosphate kinase: ndk.

[Guanine ribonucleotide degradation, GMP => Urate (module M00959, partly present)]
(1) GMP => Guanosine. GMP + H2O <=> Guanosine + Orthophosphate (R01227, EC 3.1.3.5). Catalysed by 5'-nucleotidase: Awo_c01820; 5'-nucleotidase: Awo_c00480; 5'-nucleotidase / UDP-sugar diphosphatase: Awo_c13900.
(2) Guanosine <=> Guanine. Reaction R02147. No gene is listed for this step.
(3) Guanine => Xanthine. Reaction R01676. No gene is listed for this step.
(4) Xanthine => Urate. Xanthine + NAD+ + H2O <=> Urate + NADH + H+ (R02103, EC 1.17.1.4). Catalysed by xanthine dehydrogenase small subunit: xdhA2 (Awo_c33560); xanthine dehydrogenase large subunit: xdhB (Awo_c33550).

[Further reactions]
  IMP => Inosine. IMP + H2O <=> Inosine + Orthophosphate (R01126, EC 3.1.3.5). Catalysed by 5'-nucleotidase: Awo_c01820; 5'-nucleotidase: Awo_c00480; 5'-nucleotidase / UDP-sugar diphosphatase: Awo_c13900.
  AMP => Adenosine. AMP + H2O <=> Adenosine + Orthophosphate (R00183, EC 3.1.3.5). Catalysed by 5'-nucleotidase: Awo_c01820; 5'-nucleotidase: Awo_c00480; 5'-nucleotidase / UDP-sugar diphosphatase: Awo_c13900.
  Hypoxanthine => Xanthine. Hypoxanthine + NAD+ + H2O <=> Xanthine + NADH + H+ (R01768, EC 1.17.1.4). Catalysed by xanthine dehydrogenase small subunit: xdhA2; xanthine dehydrogenase large subunit: xdhB.
  D-Ribose 5-phosphate => 5-Phospho-alpha-D-ribose 1-diphosphate. ATP + D-Ribose 5-phosphate <=> AMP + 5-Phospho-alpha-D-ribose 1-diphosphate (R01049, EC 2.7.6.1). Catalysed by ribose-phosphate pyrophosphokinase: prs (Awo_c30000).
  1-(5'-Phosphoribosyl)-5-amino-4-imidazolecarboxamide <=> 5-Amino-4-imidazolecarboxyamide. 1-(5'-Phosphoribosyl)-5-amino-4-imidazolecarboxamide + Diphosphate <=> 5-Amino-4-imidazolecarboxyamide + 5-Phospho-alpha-D-ribose 1-diphosphate (R04378, EC 2.4.2.7). Catalysed by adenine phosphoribosyltransferase: apt (Awo_c21800).
  Adenine => Hypoxanthine. Adenine + H2O <=> Hypoxanthine + Ammonia (R01244, EC 3.5.4.2). Catalysed by adenine deaminase: ade1 (Awo_c23100), ade2 (Awo_c28000).
  Hypoxanthine => IMP. IMP + Diphosphate <=> Hypoxanthine + 5-Phospho-alpha-D-ribose 1-diphosphate (R01132, EC 2.4.2.8). Catalysed by hypoxanthine phosphoribosyltransferase: hprT (Awo_c29830).
  dAMP <=> dADP. ATP + dAMP <=> ADP + dADP (R01547, EC 2.7.4.3). Catalysed by adenylate kinase: adk.
  dAMP <=> Deoxyadenosine. dAMP + H2O <=> Deoxyadenosine + Orthophosphate (R02088, EC 3.1.3.5). Catalysed by 5'-nucleotidase: Awo_c01820; 5'-nucleotidase: Awo_c00480; 5'-nucleotidase / UDP-sugar diphosphatase: Awo_c13900.
  AMP <=> Adenine. AMP + Diphosphate <=> Adenine + 5-Phospho-alpha-D-ribose 1-diphosphate (R00190, EC 2.4.2.7). Catalysed by adenine phosphoribosyltransferase: apt.
  Xanthine => Xanthosine 5'-phosphate. Xanthosine 5'-phosphate + Diphosphate <=> Xanthine + 5-Phospho-alpha-D-ribose 1-diphosphate (R02142, EC 2.4.2.22, 2.4.2.8). Catalysed by hypoxanthine phosphoribosyltransferase: hprT; xanthine phosphoribosyltransferase: Awo_c25630.
  Xanthosine 5'-phosphate => Xanthosine. Xanthosine 5'-phosphate + H2O <=> Xanthosine + Orthophosphate (R02719, EC 3.1.3.5). Catalysed by 5'-nucleotidase: Awo_c01820; 5'-nucleotidase: Awo_c00480; 5'-nucleotidase / UDP-sugar diphosphatase: Awo_c13900.
  Carbamoyl phosphate => HCO3- + Ammonia. ATP + Ammonia + HCO3- <=> ADP + Carbamoyl phosphate + H2O (R00150, EC 2.7.2.2). Catalysed by carbamate kinase: arcC (Awo_c12270).
  P1,P4-Bis(5'-adenosyl)tetraphosphate => ADP. P1,P4-Bis(5'-adenosyl)tetraphosphate + H2O <=> 2 ADP (R00125, EC 3.6.1.41). Catalysed by bis(5'-nucleosyl)-tetraphosphatase (symmetrical): Awo_c19980.
  ATP => ADP. ATP + H2O <=> ADP + Orthophosphate (R00086, EC 3.6.1.15). Catalysed by nucleoside-triphosphatase: Awo_c14690.
  ATP => dATP. ATP + Formate <=> dATP + CO2 + H2O (R11634, EC 1.1.98.6). Catalysed by ribonucleoside-triphosphate reductase (formate): nrdD1 (Awo_c04360), nrdD2 (Awo_c04530).
  Guanine => GMP. GMP + Diphosphate <=> Guanine + 5-Phospho-alpha-D-ribose 1-diphosphate (R01229, EC 2.4.2.22, 2.4.2.8). Catalysed by hypoxanthine phosphoribosyltransferase: hprT; xanthine phosphoribosyltransferase: Awo_c25630.
  dGTP => dGMP. dGTP + H2O <=> dGMP + Diphosphate (R01855, EC 3.6.1.-). Catalysed by XTP/dITP diphosphohydrolase: rdgB (Awo_c03020).
  dGMP <=> Deoxyguanosine. dGMP + H2O <=> Deoxyguanosine + Orthophosphate (R01968, EC 3.1.3.5). Catalysed by 5'-nucleotidase: Awo_c01820; 5'-nucleotidase: Awo_c00480; 5'-nucleotidase / UDP-sugar diphosphatase: Awo_c13900.
  dGMP <=> dGDP. ATP + dGMP <=> ADP + dGDP (R02090, EC 2.7.4.8). Catalysed by guanylate kinase: gmk.
  N6-Succino-2-amino-2'-deoxyadenylate => dZMP. N6-Succino-2-amino-2'-deoxyadenylate <=> dZMP + Fumarate (R12851, EC 4.3.2.2). Catalysed by adenylosuccinate lyase: purB.
  dZMP => dZDP. dZMP + ATP <=> dZDP + ADP (R12852, EC 2.7.4.8). Catalysed by guanylate kinase: gmk.
  dZDP => dZTP. dZDP + ATP <=> dZTP + ADP (R12853, EC 2.7.4.6). Catalysed by nucleoside-diphosphate kinase: ndk.
  dGTP => Deoxyguanosine. dGTP + H2O <=> Deoxyguanosine + Triphosphate (R01856, EC 3.1.5.1). Catalysed by dGTPase: dgt (Awo_c08830).
  GTP => Guanosine 3'-diphosphate 5'-triphosphate. ATP + GTP <=> AMP + Guanosine 3'-diphosphate 5'-triphosphate (R00429, EC 2.7.6.5). Catalysed by GTP diphosphokinase / guanosine-3',5'-bis(diphosphate) 3'-diphosphatase: relA (Awo_c21790); GTP pyrophosphokinase: spoT (Awo_c04100), Awo_c16860.
  Guanosine 3'-diphosphate 5'-triphosphate <=> Guanosine 3',5'-bis(diphosphate). Guanosine 3'-diphosphate 5'-triphosphate + H2O <=> Guanosine 3',5'-bis(diphosphate) + Orthophosphate (R03409, EC 3.6.1.11, 3.6.1.40). Catalysed by exopolyphosphatase / guanosine-5'-triphosphate,3'-diphosphate pyrophosphatase: ppx1 (Awo_c22710), ppx2 (Awo_c22730), Awo_c29910.
  Guanosine 3',5'-bis(diphosphate) <=> GDP. Guanosine 3',5'-bis(diphosphate) + H2O <=> GDP + Diphosphate (R00336, EC 3.1.7.2). Catalysed by GTP diphosphokinase / guanosine-3',5'-bis(diphosphate) 3'-diphosphatase: relA.
  GTP => dGTP. GTP + Formate <=> dGTP + CO2 + H2O (R11633, EC 1.1.98.6). Catalysed by ribonucleoside-triphosphate reductase (formate): nrdD1, nrdD2.
  IDP <=> ITP. ATP + IDP <=> ADP + ITP (R00722, EC 2.7.4.6). Catalysed by nucleoside-diphosphate kinase: ndk.
  ITP => IMP. ITP + H2O <=> IMP + Diphosphate (R00720, EC 3.6.1.66). Catalysed by XTP/dITP diphosphohydrolase: rdgB.
  ADP-ribose => D-Ribose 5-phosphate. ADP-ribose + H2O <=> AMP + D-Ribose 5-phosphate (R01054, EC 3.6.1.13, 3.6.1.-). Catalysed by ADP-ribose diphosphatase: nudF (Awo_c09660).
  alpha-D-Ribose 1-phosphate <=> D-Ribose 5-phosphate (R01057, EC 5.4.2.2). Catalysed by phosphoglucomutase: pgm1 (Awo_c02270).
  XTP => Xanthosine 5'-phosphate. XTP + H2O <=> Xanthosine 5'-phosphate + Diphosphate (R02720, EC 3.6.1.66). Catalysed by XTP/dITP diphosphohydrolase: rdgB.
  dIDP <=> dITP. ATP + dIDP <=> ADP + dITP (R03530, EC 2.7.4.6). Catalysed by nucleoside-diphosphate kinase: ndk.
  dITP => 2'-Deoxyinosine 5'-phosphate. dITP + H2O <=> 2'-Deoxyinosine 5'-phosphate + Diphosphate (R03531, EC 3.6.1.66). Catalysed by XTP/dITP diphosphohydrolase: rdgB.
  2',3'-Cyclic AMP => 3'-AMP. 2',3'-Cyclic AMP + H2O <=> 3'-AMP (R03537, EC 3.1.4.16). Catalysed by 2',3'-cyclic-nucleotide 2'-phosphodiesterase: Awo_c19580.
  2',3'-Cyclic GMP => Guanosine 3'-phosphate. 2',3'-Cyclic GMP + H2O <=> Guanosine 3'-phosphate (R05135, EC 3.1.4.16). Catalysed by 2',3'-cyclic-nucleotide 2'-phosphodiesterase: Awo_c19580.

[Compounds on the reference map, across all species]
ATP; ADP; CO2; Ammonia; AMP; GDP; Glycine; DNA; GTP; RNA; Glyoxylate; 3'-Phosphoadenylyl sulfate; Adenosine 3',5'-bisphosphate; Sulfate; L-Glutamine; ITP; Urea; IDP; D-Ribose 5-phosphate; 5-Phospho-alpha-D-ribose 1-diphosphate; IMP; dATP; GMP; Adenine; Carbamoyl phosphate; dADP; Oxalate; Adenosine; Adenylyl sulfate; Guanine; Hypoxanthine; dGTP; HCO3-; Inosine; ADP-ribose; Deoxyguanosine; dAMP; dGDP; dGMP; Urate; Xanthine; Guanosine; Allantoate; Deoxyadenosine; 3',5'-Cyclic AMP; (S)-Ureidoglycolate; alpha-D-Ribose 1-phosphate; Xanthosine 5'-phosphate; XTP; Oxalureate; 3',5'-Cyclic GMP; Guanosine 3',5'-bis(diphosphate); P1,P4-Bis(5'-adenosyl)tetraphosphate; P1,P4-Bis(5'-guanosyl) tetraphosphate; dIDP; dITP; 3'-AMP; Oxamate; Xanthosine; (S)-Ureidoglycine; (R)(-)-Allantoin; (S)-Allantoin; 2',3'-Cyclic AMP; N-Formiminoglycine; 5-Phosphoribosylamine; Aminoimidazole ribotide; Adenosine tetraphosphate; Inosine 5'-tetraphosphate; N6-(1,2-Dicarboxyethyl)-AMP; 5'-Phosphoribosylglycinamide; 5-Amino-4-imidazolecarboxyamide; 5'-Phosphoribosyl-N-formylglycinamide; P1,P4-Bis(5'-xanthosyl) tetraphosphate; Guanosine 3'-diphosphate 5'-triphosphate; 2-(Formamido)-N1-(5'-phosphoribosyl)acetamidine; 1-(5'-Phosphoribosyl)-5-amino-4-imidazolecarboxamide; 1-(5'-Phosphoribosyl)-5-formamido-4-imidazolecarboxamide; 1-(5-Phospho-D-ribosyl)-5-amino-4-imidazolecarboxylate; 1-(5'-Phosphoribosyl)-5-amino-4-(N-succinocarboxamide)-imidazole; 5-Aminoimidazole; Deoxyinosine; Urate-3-ribonucleoside; 5-Ureido-4-imidazole carboxylate; 5-Amino-4-imidazole carboxylate; Acetyl adenylate; Guanosine 3'-phosphate; 2',3'-Cyclic GMP; Imidazolone; 2'-Deoxyinosine 5'-phosphate; P1,P3-Bis(5'-adenosyl) triphosphate; 5'-Benzoylphosphoadenosine; 5'-Butyrylphosphoinosine; 5-Hydroxyisourate; 5-Hydroxy-2-oxo-4-ureido-2,5-dihydro-1H-imidazole-5-carboxylate; 5-Carboxyamino-1-(5-phospho-D-ribosyl)imidazole; N6-Succino-2-amino-2'-deoxyadenylate; dZMP; dZDP; dZTP; 8-Hydroxyadenine; 2,8-Dihydroxyadenine

[Modules complete in this genome]
  Adenine ribonucleotide biosynthesis, IMP => ADP,ATP (M00049)
  Guanine ribonucleotide biosynthesis, IMP => GDP,GTP (M00050)
  PRPP biosynthesis, ribose-5P => PRPP (M00005)

[Related pathways]
  Pentose phosphate pathway; Arginine biosynthesis; Alanine, aspartate and glutamate metabolism; Glycine, serine and threonine metabolism; Histidine metabolism; Glyoxylate and dicarboxylate metabolism; Thiamine metabolism; Riboflavin metabolism; Folate biosynthesis
